Organism: Tripterygium wilfordii
Source: MapMan bin assignment (PLAZA 5.0)

Genes assigned to this bin (3):
- TWI75G1678
- TWI31G0798
- TWI79G0237

MapMan bin: Protein biosynthesis > ribosome biogenesis > small ribosomal subunit (SSU) > SSU proteome > component RPS25
Identifier: 17.1.3.1.26
Parent bin: Protein biosynthesis > ribosome biogenesis > small ribosomal subunit (SSU) > SSU proteome
